7,8-dihydroneopterin triphosphate biosynthesis in Dysgonomonas mossii DSM 22836

Class: Cofactor biosynthesis. Proteins placed by automatic annotation (unreviewed entries).

Sub-pathway: 7,8-dihydroneopterin triphosphate from GTP
Step 1 of 1: GTP cyclohydrolase I (EC 3.5.4.16). Genes: folE (HMPREF9456_00004, F8WWV8)
  GTP + H2O = 7,8-dihydroneopterin 3'-triphosphate + formate + H(+) [RHEA:17473]
